Organism: Pararhizobium mangrovi. Proteins placed by automatic annotation (unreviewed entries).

Member: ferredoxin:protochlorophyllide reductase (ATP-dependent) (EC 1.3.7.7). Genes: bchL (FJU11_05275, A0A506U7M7), bchB (FJU11_05285, A0A506UBQ4), bchN (FJU11_05290, A0A506UC77)
  chlorophyllide a + oxidized 2[4Fe-4S]-[ferredoxin] + 2 ADP + 2 phosphate = protochlorophyllide a + reduced 2[4Fe-4S]-[ferredoxin] + 2 ATP + 2 H2O [RHEA:28202]
Member: magnesium-protoporphyrin IX monomethyl ester (oxidative) cyclase (EC 1.14.13.81). Genes: acsF (FJU11_05240, A0A506UC67)
  Mg-protoporphyrin IX 13-monomethyl ester + 3 NADPH + 3 O2 + 2 H(+) = 3,8-divinyl protochlorophyllide a + 3 NADP(+) + 5 H2O [RHEA:33235]

Pathway: bacteriochlorophyll biosynthesis (light-independent) (porphyrin-containing compound metabolism) in Pararhizobium mangrovi.
